Pseudomonas helleri NF1a

Carbohydrate-active enzymes of this genome, by CAZy family (locus or protein name [GenBank protein]).
Taxonomy ID: 1608996
Lineage: cellular organisms; Bacteria; Pseudomonadati; Pseudomonadota; Gammaproteobacteria; Pseudomonadales; Pseudomonadaceae; Pseudomonas
Glycoside Hydrolases (GH) in 25 proteins; GlycosylTransferases (GT) in 35 proteins; Carbohydrate Esterases (CE) in 2 proteins; Auxiliary Activitys (AA) in 1 proteins; Carbohydrate-Binding Modules (CBM) in 7 proteins

GH3
  ACJJU9_13055 [XLF82187.1]
  ACJJU9_07175 (NagZ) [XLF86894.1]
  ACJJU9_17870 (BglX) [XLF83080.1]
GH8
  ACJJU9_12125 (BcsZ) [XLF86746.1]
  ACJJU9_09065 (BcsZ) [XLF86168.1]
GH13
  ACJJU9_04875 (TreC) [XLF85391.1]
GH17
  ACJJU9_07855 [XLF85943.1]
GH17+GT2
  ACJJU9_19670 [XLF83415.1]
GH19
  ACJJU9_09325 [XLF86216.1]
GH23
  ACJJU9_19990 (MltF) [XLF83477.1]
  ACJJU9_07555 [XLF85884.1]
  ACJJU9_07110 [XLF85802.1]
GH23+CBM50+CBM50
  ACJJU9_17165 [XLF82952.1]
GH24
  ACJJU9_15190 [XLF82585.1]
GH50
  ACJJU9_05350 [XLF85481.1]
GH73
  ACJJU9_16255 (FlgJ) [XLF82782.1]
GH77
  ACJJU9_09435 (MalQ) [XLF86237.1]
GH102
  ACJJU9_01375 [XLF84738.1]
GH103
  ACJJU9_03090 [XLF85061.1]
  ACJJU9_03055 (MltB) [XLF85054.1]
GH104
  ACJJU9_11710 [XLF86663.1]
GH186
  ACJJU9_23370 [XLF87013.1]
GHnc
  ACJJU9_06630 [XLF85708.1]
GT2
  ACJJU9_08340 [XLF86035.1]
  ACJJU9_11870 (ArnC) [XLF86695.1]
  ACJJU9_12135 (BcsA) [XLF86748.1]
  ACJJU9_23030 [XLF84038.1]
  ACJJU9_09055 (BcsA) [XLF86166.1]
  ACJJU9_23365 (MdoH) [XLF84101.1]
  ACJJU9_10050 [XLF86350.1]
GT4
  ACJJU9_10045 [XLF86349.1]
  ACJJU9_10035 [XLF86347.1]
  ACJJU9_20435 [XLF83564.1]
  ACJJU9_22880 [XLF84008.1]
  ACJJU9_10015 [XLF86343.1]
  ACJJU9_22840 [XLF84000.1]
  ACJJU9_22815 [XLF83995.1]
GT5
  ACJJU9_09440 (GlgA) [XLF86238.1]
GT9
  ACJJU9_22890 (WaaF) [XLF84010.1]
  ACJJU9_22885 (WaaC) [XLF84009.1]
GT19
  ACJJU9_19555 (LpxB) [XLF83392.1]
GT28
  ACJJU9_04305 (MurG) [XLF85287.1]
GT30
  ACJJU9_22770 (WaaA) [XLF83986.1]
GT35
  ACJJU9_23550 [XLF84135.1]
GT51
  ACJJU9_01100 (MtgA) [XLF87037.1]
  ACJJU9_22030 (PbpC) [XLF83849.1]
  ACJJU9_23235 [XLF87010.1]
  ACJJU9_21045 (MrcB) [XLF83675.1]
GT73
  ACJJU9_15515 [XLF82647.1]
GT83
  ACJJU9_11855 (ArnT) [XLF86692.1]
GT104
  ACJJU9_06935 (EarP) [XLF85767.1]
GT119
  ACJJU9_04300 (FtsW) [XLF85286.1]
  ACJJU9_03050 (RodA) [XLF86854.1]
GT121
  ACJJU9_22805 [XLF83993.1]
GTnc
  ACJJU9_01870 [XLF84833.1]
  ACJJU9_22825 [XLF83997.1]
  ACJJU9_12035 [XLF86728.1]
CE4
  ACJJU9_15835 (PuuE) [XLF82705.1]
CE11
  ACJJU9_04335 (LpxC) [XLF85293.1]
AA10+CBM73
  ACJJU9_23175 (GbpA) [XLF84066.1]
CBM48+GH13
  ACJJU9_09415 (GlgB) [XLF86233.1]
  ACJJU9_09425 (GlgX) [XLF86235.1]
CBM50
  ACJJU9_19470 [XLF83376.1]
  ACJJU9_23915 (LysM) [XLF84205.1]
  ACJJU9_22635 [XLF87008.1]